Pathway: Phosphotransferase system (PTS) - Treponema paraluiscuniculi Cuniculi A
KEGG pathway tpl02060
Organism: Treponema paraluiscuniculi Cuniculi A (Prokaryotes > Bacteria > Spirochaetota > Treponema)
The steps and any description are KEGG's general ones. This genome's genes are matched to them by orthology.
Class: Environmental Information Processing > Membrane transport

[Interactions and regulation (reference wiring, genes placed by orthology)]
  Nitrogen is linked to ptsN/TPCCA_0085 [ptsN] (relation type not given).

[Genes]
  hpr (TPCCA_0589): HPr family phosphotransferase system protein [K02784]
  TPCCA_0085: PTS family fructose (fru) porter component IIA [K02806; EC 2.7.1.-]
  ptsN (TPCCA_0755): PTS family fructose/mannitol (fru) porter component IIA [K02806; EC 2.7.1.-]
